Organism: Corynebacterium otitidis ATCC 51513. Proteins placed by automatic annotation (unreviewed entries).

Other members. Genes: pafA (HMPREF9719_00648, I7LC20)

Pathway: protein pupylation (protein modification) in Corynebacterium otitidis ATCC 51513.
